Organism: Cyanoderma ruficeps. Proteins placed by automatic annotation (unreviewed entries).

Member: leukotriene-A4 hydrolase (EC 3.3.2.6). Genes: ENSCRFG00000004272.1 (A0A8C3P4I4)
  leukotriene A4 + H2O = leukotriene B4 [RHEA:22324]

Pathway: leukotriene B4 biosynthesis (lipid metabolism) in Cyanoderma ruficeps.
